Organism: Chryseobacterium pennae. Proteins placed by automatic annotation (unreviewed entries).

Sub-pathway: FAD from FMN
Step 1 of 1: FAD synthase (EC 2.7.7.2); riboflavin kinase (EC 2.7.1.26). Genes: DRF65_14275 (A0A3D9C7D4)
  FMN + ATP + H(+) = FAD + diphosphate [RHEA:17237]
  riboflavin + ATP = FMN + ADP + H(+) [RHEA:14357]

Pathway: FAD biosynthesis (cofactor biosynthesis) in Chryseobacterium pennae.
